RNA processing > organelle machinery > pre-mRNA splicing > mitochondrial RNA splicing > splicing factor (MID1)
Populus trichocarpa, MapMan bin assignment (PLAZA 5.0)

Identifier: 16.11.4.2.4
Parent bin: RNA processing > organelle machinery > pre-mRNA splicing > mitochondrial RNA splicing

Genes assigned to this bin (1):
- LOC18104563 (pentatricopeptide repeat-containing protein At1g06270)
